Organism: Yarrowia lipolytica CLIB122. Proteins placed by automatic annotation (unreviewed entries).

Member: very-long-chain (3R)-3-hydroxyacyl-CoA dehydratase (EC 4.2.1.134). Genes: YALI0_F11935g (Q6C203)
  a very-long-chain (3R)-3-hydroxyacyl-CoA = a very-long-chain (2E)-enoyl-CoA + H2O [RHEA:45812]

Pathway: fatty acid biosynthesis (lipid metabolism) in Yarrowia lipolytica CLIB122.
